Organism: Lacunisphaera limnophila. Proteins placed by automatic annotation (unreviewed entries).

Other members. Genes: mdoG (Verru16b_03398, A0A1D8AZJ3)

Pathway: osmoregulated periplasmic glucan (OPG) biosynthesis (glycan metabolism) in Lacunisphaera limnophila.
